A KEGG organism pathway
Organism: Providencia zhejiangensis (Prokaryotes > Bacteria > Enterobacteria > Providencia)
The steps and any description are KEGG's general ones. This genome's genes are matched to them by orthology.
Only part of this genome's gene assignments is listed here.

## Reaction sequence 1
1. Nitrate => Nitrite. Nitrite + Acceptor + H2O <=> Nitrate + Reduced acceptor (R00798, EC 1.7.99.-). Catalysed by nitrate reductase / nitrite oxidoreductase, beta subunit: narH (ACE2AM_02855); nitrate reductase gamma subunit: narI (ACE2AM_02865); nitrate reductase (cytochrome): napA (ACE2AM_05970); nitrate reductase (cytochrome), electron transfer subunit: napB (ACE2AM_05985). Alternatively: Nitrate + Hydroquinone <=> Nitrite + Quinone + H2O (R09497, EC 1.7.5.1). Catalysed by nitrate reductase / nitrite oxidoreductase, beta subunit: narH; nitrate reductase gamma subunit: narI. Alternatively: 2 Ferrocytochrome + Nitrate <=> 2 Ferricytochrome + Nitrite + H2O (R03071, EC 1.9.6.1). Catalysed by nitrate reductase (cytochrome): napA.
2. Nitrite => Ammonia. Ammonia + 2 H2O + 6 Ferricytochrome c <=> Nitrite + 6 Ferrocytochrome c + 6 H+ (R05712, EC 1.7.2.2). Catalysed by nitrite reductase (cytochrome c-552): nrfA (ACE2AM_05955).

## Further reactions
- Ammonia => L-Glutamine. ATP + L-Glutamate + Ammonia <=> ADP + Orthophosphate + L-Glutamine (R00253, EC 6.3.1.2). Catalysed by glutamine synthetase: glnA (ACE2AM_01275).
- L-Glutamate <=> Ammonia. L-Glutamate + NADP+ + H2O <=> 2-Oxoglutarate + Ammonia + NADPH + H+ (R00248, EC 1.4.1.13, 1.4.1.4). Catalysed by glutamate dehydrogenase (NADP+): gdhA (ACE2AM_00470); glutamate synthase (NADPH) large chain: gltB (ACE2AM_16195).
- L-Glutamine => L-Glutamate. 2 L-Glutamate + NADP+ <=> L-Glutamine + 2-Oxoglutarate + NADPH + H+ (R00114, EC 1.4.1.13). Catalysed by glutamate synthase (NADPH) large chain: gltB.
- Hydroxylamine => Ammonia. Ammonia + NAD+ + H2O <=> Hydroxylamine + NADH + H+ (R00143, EC 1.7.99.1). Catalysed by hydroxylamine reductase: hcp (ACE2AM_06240).

This pathway is Nitrogen metabolism - Providencia zhejiangensis.
KEGG pathway pzn00910
Class: Metabolism > Energy metabolism
